egg_c (haecon-GEM): Pyrimidine metabolism
Organism: Haemonchus contortus
16 reactions and 16 genes.

1. ATP:dUDP phosphotransferase, EC 2.7.4.6
   ADP + dUTP => ATP + dUDP  (cytosol)
   Genes: V3C99_006384

2. NADPH:oxidized-thioredoxin oxidoreductase, EC 1.8.1.9
   H+ + NADPH + oxidized thioredoxin => NADP+ + thioredoxin  (cytosol)
   Genes: V3C99_009732

3. ATP:UMP phosphotransferase, EC 2.7.4.14, 2.7.4.4
   ADP + UDP <=> ATP + UMP  (cytosol)
   Genes: V3C99_013510

4. UTP:ammonia ligase (ADP-forming), EC 6.3.4.2
   ATP + NH3 + UTP => ADP + CTP + H+ + Pi  (cytosol)
   Genes: V3C99_016132

5. thymidylate 5'-phosphohydrolase, EC 3.1.3.5, 3.1.3.35
   dTMP + H2O => Pi + thymidine  (mitochondria)
   Genes: V3C99_002548 or V3C99_005535 or V3C99_017395

6. (S)-dihydroorotate amidohydrolase, EC 3.5.2.3
   (S)-dihydroorotate + H2O <=> H+ + N-carbamoyl-L-aspartate  (cytosol)
   Genes: V3C99_005746

7. carbamoyl-phosphate:L-aspartate carbamoyltransferase, EC 2.1.3.2
   H+ + N-carbamoyl-L-aspartate + Pi <=> aspartate + carbamoyl-phosphate  (cytosol)
   Genes: V3C99_005746

8. (S)-dihydroorotate:NAD+ oxidoreductase, EC 1.3.5.2, 1.3.1.14
   (S)-dihydroorotate + FMN <=> orotate + FMNH2  (cytosol)
   Genes: V3C99_003607 or V3C99_015081

9. ATP:dTMP phosphotransferase, EC 2.7.4.12, 2.7.4.9
   ADP + dTDP => ATP + dTMP  (cytosol)
   Genes: V3C99_010977

10. thymidylate 5'-phosphohydrolase, EC 3.1.3.5, 3.1.3.35
   dTMP + H2O => Pi + thymidine  (cytosol)
   Genes: V3C99_002548 or V3C99_005535 or V3C99_017395

11. thymidine:phosphate deoxy-alpha-D-ribosyltransferase, EC 2.4.2.1, 2.4.2.4
   Pi + thymidine => 2-deoxy-D-ribose-1-phosphate + thymine  (cytosol)
   Note: reaction added by gap filling

12. 5,10-Methylenetetrahydrofolate:dUMP C-methyltransferase, EC 2.1.1.45
   5,10-methylene-THF + dUMP => dihydrofolate + dTMP  (cytosol)
   Genes: V3C99_006240

13. 2'-deoxyuridine 5'-triphosphate:oxydized-thioredoxin 2'-oxidoreductase, EC 1.17.4.1
   thioredoxin + UTP => dUTP + H2O + oxidized thioredoxin  (mitochondria)
   Genes: (V3C99_000041 and V3C99_001910 and V3C99_014447) or (V3C99_000041 and V3C99_001910)

14. MAR06627, EC 2.7.1.40
   dTDP + H+ + PEP => dTTP + pyruvate  (cytosol)
   Genes: V3C99_004974

15. DTMP Kinase in Mitochondria
   ATP + dTMP => ADP + dTDP  (mitochondria)
   Genes: V3C99_010977

16. MAR04670
   ADP + dCTP <=> ATP + dCDP  (cytosol)

Genes: V3C99_006384, V3C99_009732, V3C99_013510, V3C99_016132, V3C99_005746, V3C99_002548, V3C99_005535, V3C99_017395, V3C99_003607, V3C99_015081, V3C99_010977, V3C99_006240, V3C99_000041, V3C99_001910, V3C99_014447, V3C99_004974